Organism: Yoonia vestfoldensis. Proteins placed by automatic annotation (unreviewed entries).

Sub-pathway: GMP from XMP (L-Gln route)
Step 1 of 1: GMP synthase (glutamine-hydrolyzing) (EC 6.3.5.2). Genes: guaA (LOKVESSMR4R_01539, A0A1Y0EB54)
  XMP + L-glutamine + ATP + H2O = GMP + L-glutamate + AMP + diphosphate + 2 H(+) [RHEA:11680]

Pathway: GMP biosynthesis (purine metabolism) in Yoonia vestfoldensis.
